Organism: Oryza meridionalis
Source: OmeridionalisCyc enzyme list, placed on PMN pathways by enzyme name (computationally predicted pathway/genome database)

Steps:
1. β-carotene <=> 9-cis-β-carotene (EC 5.2.1.14)
   enzyme: beta-carotene isomerase, encoded by OMERI11G14820, OMERI08G01280, OMERI05G02310
2. 9-cis-β-carotene + dioxygen => 9-cis-10'-apo-β-carotenal + β-ionone (EC 1.13.11.68)
   enzyme: 9-cis-beta-carotene 9',10'-cleavage dioxygenase, encoded by OMERI04G17310
3. 9-cis-10'-apo-β-carotenal + 2 dioxygen => carlactone + (2E,4E,6E)-7-hydroxy-4-methylhepta-2,4,6-trienal (EC 1.13.11.69)
   no enzyme is linked to this step in the database
4. carlactone + dioxygen + an oxidized electron carrier => carlactone carboxylate + a reduced two electron carrier + H+
   no enzyme is linked to this step in the database
5. carlactone carboxylate + an oxidized electron carrier + H+ => (+)-5-deoxystrigol + a reduced two electron carrier
   no enzyme is linked to this step in the database

Genes (4): OMERI11G14820, OMERI08G01280, OMERI05G02310, OMERI04G17310

The pathway described above is: 5-deoxystrigol biosynthesis

Identifier: PWY-7101
Pathway class: Plant Hormone Biosynthesis
Linked pathways: β-carotene -> β-carotene biosynthesis
Evidence in the reference record: computational

Summary (from the reference record of this pathway):
General Background Strigolactones are plant hormones that stimulate the branching and growth of symbiotic arbuscular mycorrhizal fungi, but inhibit plant shoot branching. They promote the probability of establishment of a symbiotic association between the plant and the fungi. The first strigolactone ((+)-strigol) was described from Gossypium hirsutum (cotton) infected by the root parasitic weeds Striga (witchweed) (hence the name). It has been shown that the seeds of the parasites germinated only if they were exposed to stimulant molecules present in the root exudate of the host. Although the nature of strigol was not understood at the time, it was observed that it was active at hormonal levels [PMID 17780042]. Discovery of additional strigolactones from other plants followed, such as sorgolactone from Sorghum bicolor, alectrol from Vigna unguiculata and (+)-orobanchol from Trifolium pratense (red clover). The real purpose of strigolactones, which was understood 40 years after the discovery of strigol, is to promote the formation of symbiotic associations known as arbuscular mycorrhiza, which consist of close interaction between the plants roots and Glomeromycota fungi [PMID 15944706, 16574693]. Arbuscular mycorrhiza, which are found in more than 80% of higher plant species, are one of the most ancient symbioses of land plants. The fungi acquire and deliver nutrients to the plants, which in return provide the fungi with carbohydrates produced by photosynthesis [PMID 15944687]. The lactones induce extensive hyphal branching in germinating spores of the fungi, which increases the chance of contact with the root and subsequently infecting it. The branching phenomenon has been known for more than 30 years before the identity of the chemical signal that promotes it has been traced to strigolactone. Since strigolactones are very labile and active at concentrations as low as picomolar, they are active only in close proximity to potential host roots, ensuring successful interaction between the fungi and the roots. About This Pathway Although the involvement of several dioxygenases in the pathway has been found earlier, full understanding of the earlier steps of the pathway leading to strigolactones biosynthesis was obtained only in 2012 [PMID 22422982]. The first committed step is catalyzed by a β-carotene isomerase, which converts the all-trans version of β-carotene to 9-cis-β-carotene. A dioxygenase, encoded by the CCD7 gene, cleaves this molecule between the 10' and 9' positions, producing 9-cis-10'-apo-β-carotenal (and releasing β-ionone). The key enzyme of the pathway, encoded by the CCD8 gene, catalyzes a complex reaction that involves the incorporation of two oxygen molecules and complete rearrangement, resulting in carlactone, a precursor of strigolactones that already contains some of the important structural features [PMID 22422982]. While the later steps of the pathway are not known yet, it has been proposed that only two additional steps may be necessary to obtain the synthesis of (+)-5-deoxystrigol [PMID 22422982].
